DTDP-L-rhamnose biosynthesis in Aquaticitalea lipolytica

Class: Carbohydrate biosynthesis. Proteins placed by automatic annotation (unreviewed entries).

Member: dTDP-4-dehydrorhamnose 3,5-epimerase (EC 5.1.3.13). Genes: rmlC (GCM10011531_13360, A0A8J2TU28)
  dTDP-4-dehydro-6-deoxy-alpha-D-glucose = dTDP-4-dehydro-beta-L-rhamnose [RHEA:16969]
Member: dTDP-4-dehydrorhamnose reductase (EC 1.1.1.133). Genes: rmlD (GCM10011531_13350, A0A8J2TR99), GCM10011531_13710 (A0A8J2XGK0)
  dTDP-beta-L-rhamnose + NADP(+) = dTDP-4-dehydro-beta-L-rhamnose + NADPH + H(+) [RHEA:21796]
